Organism: Schrenkiella parvula
Source: MapMan bin assignment (PLAZA 5.0)

Component APC1 (1):
Sp6g37310

Component APC4 (1):
Sp7g19640

Component APC5 (1):
Sp1g05350

MapMan bin: Cell cycle organisation > mitosis and meiosis > metaphase to anaphase transition > Anaphase-Promoting Complex/Cyclosome (APC/C)-dependent ubiquitination > APC/C E3 ubiquitin protein ligase complex > platform subcomplex
Identifier: 13.3.3.1.1.1
Parent bin: Cell cycle organisation > mitosis and meiosis > metaphase to anaphase transition > Anaphase-Promoting Complex/Cyclosome (APC/C)-dependent ubiquitination > APC/C E3 ubiquitin protein ligase complex
Child terms with annotated genes: Cell cycle organisation > mitosis and meiosis > metaphase to anaphase transition > Anaphase-Promoting Complex/Cyclosome (APC/C)-dependent ubiquitination > APC/C E3 ubiquitin protein ligase complex > platform subcomplex > component APC1 (1); Cell cycle organisation > mitosis and meiosis > metaphase to anaphase transition > Anaphase-Promoting Complex/Cyclosome (APC/C)-dependent ubiquitination > APC/C E3 ubiquitin protein ligase complex > platform subcomplex > component APC4 (1); Cell cycle organisation > mitosis and meiosis > metaphase to anaphase transition > Anaphase-Promoting Complex/Cyclosome (APC/C)-dependent ubiquitination > APC/C E3 ubiquitin protein ligase complex > platform subcomplex > component APC5 (1)
